One subsystem of EMBL GEMs Corynebacterium xerosis NBRC 16721, a genome-scale metabolic model of Corynebacterium xerosis NBRC 16721: 6 reactions and 2 genes.
The model file names no subsystems; reactions are grouped by the subsystem or pathway that their identifiers have in BiGG, VMH, KEGG or MetaCyc, so a group may be only a fragment of its pathway.

1. 4 hydroxyphenylacetate 3 monooxygenase FADH2, EC 1.14.14.9
   FADH2 + O2 + 4-Hydroxyphenylacetate -> FAD + H2O + 3-4-Dihydroxyphenylacetate  (cytosol)
   Genes: CX1_RS01715 [WP_082718984_1]

2. 3 4 dihydroxyphenylacetate 2 3 dioxygenase, EC 1.13.11.15
   O2 + 3-4-Dihydroxyphenylacetate -> H+ + 2-Hydroxy-5-carboxymethylmuconate-Semialdehyde  (cytosol)

3. 5 carboxymethyl 2 hydroxymuconate delta isomerase, EC 5.3.3.10
   5-Carboxymethyl-2-hydroxymuconate -> 5-Carboxy-2-oxohept-3-enedioate  (cytosol)

4. 5 carboxy 2 oxohept 3 enedioate decarboxylation
   H+ + 5-Carboxy-2-oxohept-3-enedioate -> CO2 + 2-Hydroxyhepta-2-4-dienedioate  (cytosol)
   Genes: CX1_RS09895 [WP_060925596_1]

5. 2hh24dd hydratase
   H2O + 2-Hydroxyhepta-2-4-dienedioate -> 4-Hydroxy-2-ketopimelate  (cytosol)

6. 4h2kpi Lyase, EC 4.1.2.52
   4-Hydroxy-2-ketopimelate -> Pyruvate + Succinic semialdehyde  (cytosol)

Subsystem: 4 hydroxyphenylacetate catabolism